A KEGG organism pathway
Organism: Dyadobacter fanqingshengii (Prokaryotes > Bacteria > Bacteroidota > Dyadobacter)
The steps and any description are KEGG's general ones. This genome's genes are matched to them by orthology.

Reaction sequence 1
(1) GDP-mannose => GDP-4-dehydro-6-deoxy-D-mannose. GDP-mannose <=> GDP-4-dehydro-6-deoxy-D-mannose + H2O (R00888, EC 4.2.1.47). Catalysed by GDPmannose 4,6-dehydratase: gmd (NFI81_18895).
(2) GDP-4-dehydro-6-deoxy-D-mannose => GDP-L-fucose. GDP-L-fucose + NADP+ <=> GDP-4-dehydro-6-deoxy-D-mannose + NADPH + H+ (R05692, EC 1.1.1.271). Catalysed by GDP-L-fucose synthase: NFI81_19895.

Reaction sequence 2 (genes listed for only part of it)
(1) D-Mannose => D-Mannose 6-phosphate. Reaction R01326. No gene is listed for this step.
(2) D-Mannose 6-phosphate <=> D-Mannose 1-phosphate (R01818, EC 5.4.2.8). Catalysed by phosphomannomutase: glmM (NFI81_16225).
(3) D-Mannose 1-phosphate => GDP-mannose. GTP + D-Mannose 1-phosphate <=> Diphosphate + GDP-mannose (R00885, EC 2.7.7.13). Catalysed by mannose-1-phosphate guanylyltransferase: NFI81_19205.

Further reactions
  D-Fructose => D-Fructose 6-phosphate. ATP + D-Fructose <=> ADP + D-Fructose 6-phosphate (R00760, EC 2.7.1.4). Catalysed by fructokinase: NFI81_02995, NFI81_10740.
  D-Fructose 6-phosphate => D-Fructose 1,6-bisphosphate. ATP + D-Fructose 6-phosphate <=> ADP + D-Fructose 1,6-bisphosphate (R00756, EC 2.7.1.11). Catalysed by 6-phosphofructokinase 1: pfkA (NFI81_23025); 6-phosphofructokinase 2: NFI81_15490.
  D-Fructose 1,6-bisphosphate => D-Fructose 6-phosphate. D-Fructose 1,6-bisphosphate + H2O <=> D-Fructose 6-phosphate + Orthophosphate (R00762, EC 3.1.3.11). Catalysed by fructose-1,6-bisphosphatase I: fbp (NFI81_07965).
  D-Fructose 1,6-bisphosphate <=> D-Glyceraldehyde 3-phosphate. D-Fructose 1,6-bisphosphate <=> Glycerone phosphate + D-Glyceraldehyde 3-phosphate (R01068, EC 4.1.2.13). Catalysed by fructose-bisphosphate aldolase, class II: NFI81_10825, fbaA (NFI81_25045).
  D-Glyceraldehyde 3-phosphate <=> Glycerone phosphate (R01015, EC 5.3.1.1). Catalysed by triosephosphate isomerase (TIM): tpiA (NFI81_19275).
  D-Fructose 1-phosphate <=> Glycerone phosphate + D-Glyceraldehyde (R02568, EC 4.1.2.13). Catalysed by fructose-bisphosphate aldolase, class II: NFI81_10825, fbaA.
  1,4-beta-D-Mannan => D-Mannose. 1,4-beta-D-Mannan + (n-1) H2O <=> n D-Mannose (R01332, EC 3.2.1.78). Catalysed by mannan endo-1,4-beta-mannosidase: NFI81_02910.
  Fructan => D-Fructose. Fructan(n+1) + H2O <=> D-Fructose + Fructan(n) (R00879, EC 3.2.1.80). Catalysed by fructan beta-fructosidase: NFI81_02980.
  L-Rhamnose <=> L-Rhamnulose (R02437, EC 5.3.1.14). Catalysed by L-rhamnose isomerase / sugar isomerase: NFI81_15260.
  2-Dehydro-3-deoxy-L-rhamnonate => 2,4-Diketo-3-deoxy-L-fuconate. 2-Dehydro-3-deoxy-L-rhamnonate + NAD+ <=> 2,4-Diketo-3-deoxy-L-fuconate + NADH + H+ (R11339, EC 1.1.1.401). Catalysed by 2-dehydro-3-deoxy-L-rhamnonate dehydrogenase (NAD+): NFI81_23390.
  alpha-D-Glucose <=> D-Fructose (R00878, EC 5.3.1.5). Catalysed by xylose isomerase: xylA (NFI81_14770).
  D-Sorbitol => alpha-D-Glucose. D-Sorbitol + Oxygen <=> alpha-D-Glucose + Hydrogen peroxide (R11620, EC 1.1.3.41). Catalysed by alditol oxidase: NFI81_22110.
  D-Allose 6-phosphate <=> D-Allulose 6-phosphate (R09030, EC 5.3.1.6). Catalysed by ribose 5-phosphate isomerase B: NFI81_01870, rpiB (NFI81_13970).
  L-Fucono-1,5-lactone => L-Fuconate. L-Fucono-1,5-lactone + H2O <=> L-Fuconate (R10689, EC 3.1.1.120). Catalysed by L-fucono-1,5-lactonase: NFI81_25925.
  L-Fuconate => 2-Dehydro-3-deoxy-L-fuconate. L-Fuconate <=> 2-Dehydro-3-deoxy-L-fuconate + H2O (R03688, EC 4.2.1.68). Catalysed by L-fuconate dehydratase: NFI81_03390.
  beta-L-Fucopyranose => L-Fucono-1,5-lactone. beta-L-Fucopyranose + NADP+ <=> L-Fucono-1,5-lactone + NADPH + H+ (R13105, EC 1.1.1.435). Catalysed by L-fucose dehydrogenase: NFI81_11055.
  D-Mannitol 1-phosphate <=> Mannitol. D-Mannitol 1-phosphate + H2O <=> Mannitol + Orthophosphate (R02167, EC 3.1.3.22). Catalysed by mannitol-1-/sugar-/sorbitol-6-/2-deoxyglucose-6-phosphatase: hxpB (NFI81_14235).

Compounds on the reference map, across all species
D-Fructose 6-phosphate; D-Fructose; GDP-mannose; Glycerone phosphate; D-Glyceraldehyde 3-phosphate; D-Mannose; (S)-Lactate; L-Sorbose; alpha-D-Glucose; D-Mannose 6-phosphate; GDP-L-fucose; D-Fructose 1,6-bisphosphate; Mannitol; (S)-Lactaldehyde; Mannan; L-Rhamnose; D-Glyceraldehyde; D-Mannose 1-phosphate; D-Mannitol 1-phosphate; beta-D-Fructose 2,6-bisphosphate; D-Sorbitol; L-Rhamnulose; GDP-D-mannuronate; L-Fucose; D-Fructose 1-phosphate; Sorbitol 6-phosphate; L-Fuculose 1-phosphate; L-Rhamnulose 1-phosphate; GDP-4-dehydro-6-deoxy-D-mannose; Fructan; D-Allose; L-Fuconate; L-Fuculose; (Alginate)n; L-Rhamnonate; L-Rhamnofuranose; 1,4-beta-D-Mannan; Sorbose 1-phosphate; D-Allose 6-phosphate; GDP-6-deoxy-D-talose; L-Fucose 1-phosphate; L-Rhamnono-1,4-lactone; GDP-6-deoxy-D-mannose; beta-D-Fructose 2-phosphate; 2-Dehydro-3-deoxy-L-fuconate; 2-Dehydro-3-deoxy-L-rhamnonate; (beta-D-Mannuronate)n; Oligouronide with 4-deoxy-alpha-L-erythro-hex-4-enopyranuronosyl group; ADP-mannose; 2-(alpha-D-Mannosyl)-3-phosphoglycerate; 2-O-(alpha-D-Mannosyl)-D-glycerate; L-Fucono-1,5-lactone; D-Allulose 6-phosphate; 2,4-Diketo-3-deoxy-L-fuconate; beta-L-Fucopyranose

The pathway described above: Fructose and mannose metabolism - Dyadobacter fanqingshengii
KEGG pathway dfq00051
Class: Metabolism > Carbohydrate metabolism

Modules complete in this genome
  GDP-L-Fuc biosynthesis, GDP-Man => GDP-L-Fuc (M01016)

Related pathways
  Glycolysis / Gluconeogenesis; Galactose metabolism; Ascorbate and aldarate metabolism; Amino sugar and nucleotide sugar metabolism; Pyruvate metabolism
